Cellular respiration > oxidative phosphorylation > ATP synthase complex > peripheral MF1 subcomplex > subunit delta/OSCP
Erigeron canadensis, MapMan bin assignment (PLAZA 5.0)

Identifier: 2.4.6.2.4
Parent bin: Cellular respiration > oxidative phosphorylation > ATP synthase complex > peripheral MF1 subcomplex

Genes assigned to this bin (2):
- ECA234G1269
- ECA248G3800
